A KEGG organism pathway
Organism: Leptospira kirschneri (Prokaryotes > Bacteria > Spirochaetota > Leptospira)
Derived from the reference map by orthology, which does not show that the pathway is active here.

Reaction sequence 1 (genes listed for only part of it)
Step 1: 5-Phospho-alpha-D-ribose 1-diphosphate <=> 1-(5-Phospho-D-ribosyl)-ATP. 1-(5-Phospho-D-ribosyl)-ATP + Diphosphate <=> ATP + 5-Phospho-alpha-D-ribose 1-diphosphate (R01071, EC 2.4.2.17). Catalysed by ATP phosphoribosyltransferase: hisG (FH602_14255); ATP phosphoribosyltransferase regulatory subunit: FH602_13405.
Step 2: 1-(5-Phospho-D-ribosyl)-ATP => Phosphoribosyl-AMP. 1-(5-Phospho-D-ribosyl)-ATP + H2O <=> Phosphoribosyl-AMP + Diphosphate (R04035, EC 3.6.1.31). Catalysed by phosphoribosyl-ATP pyrophosphohydrolase: hisE (FH602_00430).
Step 3: Phosphoribosyl-AMP => 5-(5-Phospho-D-ribosylaminoformimino)-1-(5-phosphoribosyl)-imidazole-4-carboxamide. Phosphoribosyl-AMP + H2O <=> 5-(5-Phospho-D-ribosylaminoformimino)-1-(5-phosphoribosyl)-imidazole-4-carboxamide (R04037, EC 3.5.4.19). Catalysed by phosphoribosyl-AMP cyclohydrolase: FH602_03230.
Step 4: 5-(5-Phospho-D-ribosylaminoformimino)-1-(5-phosphoribosyl)-imidazole-4-carboxamide <=> N-(5'-Phospho-D-1'-ribulosylformimino)-5-amino-1-(5''-phospho-D-ribosyl)-4-imidazolecarboxamide (R04640, EC 5.3.1.16). Catalysed by phosphoribosylformimino-5-aminoimidazole carboxamide ribotide isomerase: hisA (FH602_06105).
Step 5: N-(5'-Phospho-D-1'-ribulosylformimino)-5-amino-1-(5''-phospho-D-ribosyl)-4-imidazolecarboxamide => D-erythro-1-(Imidazol-4-yl)glycerol 3-phosphate. N-(5'-Phospho-D-1'-ribulosylformimino)-5-amino-1-(5''-phospho-D-ribosyl)-4-imidazolecarboxamide + L-Glutamine <=> D-erythro-1-(Imidazol-4-yl)glycerol 3-phosphate + 1-(5'-Phosphoribosyl)-5-amino-4-imidazolecarboxamide + L-Glutamate (R04558, EC 4.3.2.10). Catalysed by imidazole glycerol-phosphate synthase subunit HisF: hisF (FH602_18925); imidazole glycerol-phosphate synthase subunit HisH: hisH (FH602_06100).
Step 6: D-erythro-1-(Imidazol-4-yl)glycerol 3-phosphate => 3-(Imidazol-4-yl)-2-oxopropyl phosphate. D-erythro-1-(Imidazol-4-yl)glycerol 3-phosphate <=> 3-(Imidazol-4-yl)-2-oxopropyl phosphate + H2O (R03457, EC 4.2.1.19). Catalysed by imidazoleglycerol-phosphate dehydratase: hisB (FH602_06095).
Step 7: 3-(Imidazol-4-yl)-2-oxopropyl phosphate <=> L-Histidinol phosphate. L-Histidinol phosphate + 2-Oxoglutarate <=> 3-(Imidazol-4-yl)-2-oxopropyl phosphate + L-Glutamate (R03243, EC 2.6.1.9). Catalysed by histidinol-phosphate aminotransferase: hisC (FH602_13950).
Step 8: L-Histidinol phosphate => L-Histidinol. Reaction R03013. No gene is listed for this step.
Step 9: L-Histidinol => L-Histidinal. L-Histidinol + NAD+ <=> L-Histidinal + NADH + H+ (R03012, EC 1.1.1.23). Catalysed by histidinol dehydrogenase: hisD (FH602_18970).
Step 10: L-Histidinal => L-Histidine. L-Histidinal + H2O + NAD+ <=> L-Histidine + NADH + H+ (R01163, EC 1.1.1.23). Catalysed by histidinol dehydrogenase: hisD.

Further reactions
- L-Glutamate + L-Cysteine => gamma-L-Glutamyl-L-cysteine. ATP + L-Glutamate + L-Cysteine <=> ADP + Orthophosphate + gamma-L-Glutamyl-L-cysteine (R00894, EC 6.3.2.2). Catalysed by glutamate---cysteine ligase: gshA (FH602_17620).
- Imidazole-4-acetaldehyde => Imidazole-4-acetate. Imidazole-4-acetaldehyde + NAD+ + H2O <=> Imidazole-4-acetate + NADH + H+ (R04065, EC 1.2.1.3). Catalysed by aldehyde dehydrogenase (NAD+): FH602_08935.

This pathway is Histidine metabolism - Leptospira kirschneri.
KEGG pathway lkr00340
Class: Metabolism > Amino acid metabolism
